Galactose degradation II

Organism: Manihot esculenta
Source: Plant Reactome R-MES-1119452; GO: beta-D-galactose catabolic process via UDP-galactose, Leloir pathway (GO:0033499)

Inferred computationally, by protein orthology, from the curated rice pathway; names of forms and residue numbers follow that pathway's proteins.

Part of: Carbohydrate metabolism

Steps, following the curated links (steps without a link are placed after those that make their inputs), forming a cycle whose starting point here is arbitrary:

Reaction 1: UTP--glucose-1-phosphate uridylyltransferase
Equation: PPi + UDP-Glc → G1P + UTP
Takes place in: cytosol
Catalyst: Homologues of UTP--glucose-1-phosphate uridylyltransferase (LOC_OS01G15910.1), UTP:glucose-1-phosphate uridylyltransferase activity (EC 2.7.7.9)
Where:
  UDP-Glc = UDP-alpha-D-glucose(2-)
  G1P = alpha-D-glucose 1-phosphate(2-)
  Homologues of UTP--glucose-1-phosphate uridylyltransferase (LOC_OS01G15910.1) = any of LOC110609274, LOC110617100
Follows, from another pathway: Phosphoglucomutase (in Starch biosynthesis)
Followed by: step 3, step 2
Leads on, in another pathway, to: Phosphoglucomutase (in Starch biosynthesis); Sucrose-phosphate synthase (in Sucrose biosynthesis); Phosphoglucomutase (plastid stroma) (in Starch biosynthesis)

Reaction 2: UDP-glucose 4-epimerase
Equation: UDP-Gal → UDP-Glc
Takes place in: cytosol
Catalyst: UDP-glucose 4-epimerase, UDP-glucose 4-epimerase activity (EC 5.1.3.2)
Where:
  UDP-Gal = UDP-alpha-D-galactose(2-)
  UDP-glucose 4-epimerase = any of Homologues of UDP-glucose 4-epimerase (LOC_OS09G35800.1), Homologues of NAD dependent epimerase/dehydratase family protein (LOC_OS09G15420.1)
  Homologues of UDP-glucose 4-epimerase (LOC_OS09G35800.1) = any of LOC110609162, LOC110617783
  Homologues of NAD dependent epimerase/dehydratase family protein (LOC_OS09G15420.1) = any of LOC110609783, LOC110626082
Followed by: step 3, step 1

Reaction 3: Sucrose synthase
Equation: Fru + UDP-Glc → Suc + UDP
Takes place in: cytosol
Catalyst: sucrose synthase, sucrose synthase activity (EC 2.4.1.13)
Where:
  Fru = D-fructose
  Suc = sucrose
  sucrose synthase = any of Homologues of sucrose synthase (LOC_OS07G42490.1), Homologues of sucrose synthase (LOC_OS04G24430.1), LOC110612799
  Homologues of sucrose synthase (LOC_OS07G42490.1) = any of LOC110603638, LOC110610584
  Homologues of sucrose synthase (LOC_OS04G24430.1) = any of LOC110602887, LOC110617712
Followed by: step 1

Reaction 4: Galactokinase
Equation: ATP + Gal → Gal1P + ADP
Takes place in: cytosol
Catalyst: Homologues of GHMP kinases ATP-binding protein (LOC_OS03G61710.1), galactokinase activity (EC 2.7.1.6)
Where:
  Gal = aldehydo-D-galactose
  Gal1P = alpha-D-galactose 1-phosphate
  Homologues of GHMP kinases ATP-binding protein (LOC_OS03G61710.1) = any of LOC110602178, LOC110610320

Participating genes (13): LOC110602178, LOC110602887, LOC110603638, LOC110609162, LOC110609274, LOC110609783, LOC110610320, LOC110610584, LOC110612799, LOC110617100, LOC110617712, LOC110617783, LOC110626082